Fatty Acid Metabolism in Alistipes inops 627
Subsystem of EMBL GEMs Alistipes inops 627, a genome-scale metabolic model of Alistipes inops 627. It holds 6 reactions.
The model file names no subsystems; reactions are grouped by the subsystem or pathway that their identifiers have in BiGG, VMH, KEGG or MetaCyc, so a group may be only a fragment of its pathway.

1. FAO10
   ATP + 9 CoA + 7 FAD + 8 H2O + 8 NAD+ + Octadecenoate (n-C18:1) -> 9 Acetyl-CoA + AMP + 7 FADH2 + 8 H+ + 8 NADH + Diphosphate  (cytosol)

2. FAO11
   ATP + 8 CoA + 6 FAD + 7 H2O + Hexadecenoate (n-C16:1) + 7 NAD+ -> 8 Acetyl-CoA + AMP + 6 FADH2 + 7 H+ + 7 NADH + Diphosphate  (cytosol)

3. PLIPA1E160, EC 3.1.1.32
   H2O + Phosphatidylethanolamine (dihexadecanoyl, n-C16:0) -> 2-Acyl-sn-glycero-3-phosphoethanolamine (n-C16:0) + H+ + Hexadecanoate (n-C16:0)  (cytosol)

4. PLIPA1E180, EC 3.1.1.32
   H2O + Phosphatidylethanolamine (dioctadecanoyl, n-C18:0) -> 2-Acyl-sn-glycero-3-phosphoethanolamine (n-C18:0) + H+ + Octadecanoate (n-C18:0)  (cytosol)

5. Fatty acid oxidation (octadecanoate) (FAO3)
   ATP + 9 CoA + 8 FAD + 8 H2O + 8 NAD+ + Octadecanoate (n-C18:0) -> 9 Acetyl-CoA + AMP + 8 FADH2 + 8 H+ + 8 NADH + Diphosphate  (cytosol)

6. FAS200
   3 H+ + Malonyl-CoA + 2 NADPH + Octadecanoate (n-C18:0) -> CO2 + CoA + H2O + 2 NADP+ + Arachidic acid  (cytosol)